MapMan bin: Cell cycle organisation > DNA replication > elongation > DNA polymerase delta complex > component POLD3
Species: Erigeron canadensis
Database: MapMan bin assignment (PLAZA 5.0)
Identifier: 13.2.3.2.3
Parent bin: Cell cycle organisation > DNA replication > elongation > DNA polymerase delta complex

Genes assigned to this bin (1):
- ECA236G2857
